A KEGG organism pathway
Organism: Microbacterium lemovicicum (Prokaryotes > Bacteria > Actinomycetota > Microbacterium)
Projected from a reference pathway through KEGG orthologs, so not all of it need apply to this organism.

Reaction sequence 1
1. D-Galactose <=> alpha-D-Galactose (R10619, EC 5.1.3.3). Catalysed by aldose 1-epimerase: galM_1 (CVS47_00143), galM_2 (CVS47_02514), galM_3 (CVS47_02720).
2. alpha-D-Galactose => alpha-D-Galactose 1-phosphate. ATP + alpha-D-Galactose <=> ADP + alpha-D-Galactose 1-phosphate (R01092, EC 2.7.1.6). Catalysed by galactokinase: galK (CVS47_02863).
3. alpha-D-Galactose 1-phosphate + UDP-glucose <=> UDP-alpha-D-galactose + D-Glucose 1-phosphate. UDP-glucose + alpha-D-Galactose 1-phosphate <=> D-Glucose 1-phosphate + UDP-alpha-D-galactose (R00955, EC 2.7.7.12). Catalysed by UDPglucose--hexose-1-phosphate uridylyltransferase: galT (CVS47_02862).
4. UDP-alpha-D-galactose <=> UDP-glucose. UDP-glucose <=> UDP-alpha-D-galactose (R00291, EC 5.1.3.2). Catalysed by UDP-glucose 4-epimerase: galE_3 (CVS47_02860).

Further reactions
UDP-alpha-D-galactose <=> UDP-alpha-D-galactofuranose (R00505, EC 5.4.99.9). Catalysed by UDP-galactopyranose mutase: glf (CVS47_00757).
D-Tagatose 6-phosphate <=> D-Tagatose 1,6-bisphosphate. D-Tagatose 6-phosphate + ATP <=> D-Tagatose 1,6-bisphosphate + ADP (R03236, EC 2.7.1.11). Catalysed by ATP-dependent phosphofructokinase / diphosphate-dependent phosphofructokinase: pfp (CVS47_01005).
D-Galactose <=> D-Tagatose (R13545, EC 5.3.1.4). Catalysed by L-arabinose isomerase: araA (CVS47_02721).
Lactose => alpha-D-Glucose + D-Galactose. Lactose + H2O <=> alpha-D-Glucose + D-Galactose (R01678, EC 3.2.1.23). Catalysed by beta-galactosidase: CVS47_02874, lacZ (CVS47_02925).
alpha-D-Glucose <=> alpha-D-Glucose 6-phosphate. ATP + alpha-D-Glucose <=> ADP + alpha-D-Glucose 6-phosphate (R01786, EC 2.7.1.2). Catalysed by glucokinase: mak (CVS47_00646), glkA (CVS47_01156).
Galactan => D-Galactose. Galactan + H2O <=> D-Galactose + Galactan (R01105, EC 3.2.1.23). Catalysed by beta-galactosidase: CVS47_02874, lacZ.
Sucrose => D-Glucose + D-Fructose. Sucrose + H2O <=> D-Fructose + D-Glucose (R00801, EC 3.2.1.20). Catalysed by alpha-glucosidase: malL (CVS47_00104).
D-Glucose 1-phosphate <=> UDP-glucose. UTP + D-Glucose 1-phosphate <=> Diphosphate + UDP-glucose (R00289, EC 2.7.7.9). Catalysed by UTP--glucose-1-phosphate uridylyltransferase: gtaB (CVS47_02074).
D-Glucose 1-phosphate <=> alpha-D-Glucose 6-phosphate (R00959, EC 5.4.2.2). Catalysed by phosphoglucomutase: pgm (CVS47_02857).

This pathway is Galactose metabolism - Microbacterium lemovicicum.
KEGG pathway mlv00052
Class: Metabolism > Carbohydrate metabolism

Modules complete in this genome
Galactose degradation, Leloir pathway, galactose => alpha-D-glucose-1P (M00632)
UDP-Gal biosynthesis, Gal => UDP-Gal (M00554)
UDP-Galf biosynthesis, UDP-Glc => UDP-Galf (M01004)
